Phosphatidylethanolamine biosynthesis in Advenella kashmirensis W13003

Class: Phospholipid metabolism. Proteins placed by automatic annotation (unreviewed entries).

Sub-pathway: phosphatidylethanolamine from CDP-diacylglycerol
Step 2 of 2: phosphatidylserine decarboxylase (EC 4.1.1.65). Genes: psd (W822_20280, V8QN09)
  a 1,2-diacyl-sn-glycero-3-phospho-L-serine + H(+) = a 1,2-diacyl-sn-glycero-3-phosphoethanolamine + CO2 [RHEA:20828]
